A KEGG organism pathway
Organism: Malania oleifera (Eukaryotes > Plants > Eudicots > Ximeniaceae)
The steps and any description are KEGG's general ones. This genome's genes are matched to them by orthology.

[Reactions]
  2-Aminoethylphosphonate => CMP-2-aminoethylphosphonate. CTP + 2-Aminoethylphosphonate <=> Diphosphate + CMP-2-aminoethylphosphonate (R04247, EC 2.7.7.14). Catalysed by ethanolamine-phosphate cytidylyltransferase: 131160108, 131166182.
  CMP-2-aminoethylphosphonate => Diacylglyceryl-2-aminoethylphosphonate. CMP-2-aminoethylphosphonate + 1,2-Diacyl-sn-glycerol <=> CMP + Diacylglyceryl-2-aminoethylphosphonate (R04920, EC 2.7.8.1). Catalysed by ethanolaminephosphotransferase: 131154335.
  N-Trimethyl-2-aminoethylphosphonate => CMP-N-trimethyl-2-aminoethylphosphonate. CTP + N-Trimethyl-2-aminoethylphosphonate <=> Diphosphate + CMP-N-trimethyl-2-aminoethylphosphonate (R02590, EC 2.7.7.15). Catalysed by choline-phosphate cytidylyltransferase: 131148510.

The pathway described above: Phosphonate and phosphinate metabolism - Malania oleifera
KEGG pathway mof00440
Class: Metabolism > Metabolism of other amino acids
